A KEGG organism pathway
Organism: Arachis hypogaea (peanut) (Eukaryotes > Plants > Eudicots > Pea family)
Derived from the reference map by orthology, which does not show that the pathway is active here.

## Reactions
2-Oxo-3-hydroxy-4-phosphobutanoate <=> O-Phospho-4-hydroxy-L-threonine. O-Phospho-4-hydroxy-L-threonine + 2-Oxoglutarate <=> 2-Oxo-3-hydroxy-4-phosphobutanoate + L-Glutamate (R05085, EC 2.6.1.52). Catalysed by phosphoserine aminotransferase: 112747661, 112800271.
Pyridoxine phosphate => Pyridoxal phosphate. Pyridoxine phosphate + Oxygen <=> Hydrogen peroxide + Pyridoxal phosphate (R00278, EC 1.4.3.5). Catalysed by pyridoxamine 5'-phosphate oxidase: 112708073, 112726522; pyridoxal 5'-phosphate synthase / NAD(P)H-hydrate epimerase: 112706214, 112762710.
D-Ribose 5-phosphate + D-Glyceraldehyde 3-phosphate + L-Glutamine => Pyridoxal phosphate. D-Ribose 5-phosphate + D-Glyceraldehyde 3-phosphate + L-Glutamine <=> Pyridoxal phosphate + L-Glutamate + 3 H2O + Orthophosphate (R10089, EC 4.3.3.6). Catalysed by pyridoxal 5'-phosphate synthase pdxS subunit: 112709882, 112714405, 112775185, 112782311; pyridoxal 5'-phosphate synthase pdxT subunit: 112727980, 112743634, 112750237, 112797014.
O-Phospho-4-hydroxy-L-threonine => 4-Hydroxy-L-threonine. O-Phospho-4-hydroxy-L-threonine + H2O <=> 4-Hydroxy-L-threonine + Orthophosphate (R05086, EC 4.2.3.1). Catalysed by threonine synthase: 112696816, 112706554, 112723671, 112771304.
Pyridoxine <=> Pyridoxal. Pyridoxine + NADP+ <=> Pyridoxal + NADPH + H+ (R01708, EC 1.1.1.65). Catalysed by pyridoxine 4-dehydrogenase: 112715662, 112782394.
Pyridoxal => Pyridoxal phosphate. ATP + Pyridoxal <=> ADP + Pyridoxal phosphate (R00174, EC 2.7.1.35). Catalysed by pyridoxine kinase: 112696760, 112710727, 112754601, 112791610.
Pyridoxal phosphate => Pyridoxal. Pyridoxal phosphate + H2O <=> Pyridoxal + Orthophosphate (R00173, EC 3.1.3.74). Catalysed by pyridoxal phosphate phosphatase PHOSPHO2: 112705767, 112710085, 112710087, 112772878, 112776098, 112776456.
Pyridoxine <=> Pyridoxal. Pyridoxine + Oxygen <=> Pyridoxal + Hydrogen peroxide (R01711, EC 1.4.3.5). Catalysed by pyridoxamine 5'-phosphate oxidase: 112708073, 112726522; pyridoxal 5'-phosphate synthase / NAD(P)H-hydrate epimerase: 112706214, 112762710.
Pyridoxine => Pyridoxine phosphate. ATP + Pyridoxine <=> ADP + Pyridoxine phosphate (R01909, EC 2.7.1.35). Catalysed by pyridoxine kinase: 112696760, 112710727, 112754601, 112791610.
Pyridoxine phosphate => Pyridoxine. Pyridoxine + Orthophosphate <=> Pyridoxine phosphate + H2O (R01911, EC 3.1.3.74). Catalysed by pyridoxal phosphate phosphatase PHOSPHO2: 112705767, 112710085, 112710087, 112772878, 112776098, 112776456.
Pyridoxamine phosphate => Pyridoxal phosphate. Pyridoxamine phosphate + H2O + Oxygen <=> Pyridoxal phosphate + Ammonia + Hydrogen peroxide (R00277, EC 1.4.3.5). Catalysed by pyridoxamine 5'-phosphate oxidase: 112708073, 112726522; pyridoxal 5'-phosphate synthase / NAD(P)H-hydrate epimerase: 112706214, 112762710.
Pyridoxamine <=> Pyridoxal. Pyridoxamine + H2O + Oxygen <=> Pyridoxal + Ammonia + Hydrogen peroxide (R01710, EC 1.4.3.5). Catalysed by pyridoxamine 5'-phosphate oxidase: 112708073, 112726522; pyridoxal 5'-phosphate synthase / NAD(P)H-hydrate epimerase: 112706214, 112762710.
Pyridoxamine => Pyridoxamine phosphate. ATP + Pyridoxamine <=> ADP + Pyridoxamine phosphate (R02493, EC 2.7.1.35). Catalysed by pyridoxine kinase: 112696760, 112710727, 112754601, 112791610.
Pyridoxamine phosphate => Pyridoxamine. Pyridoxamine + Orthophosphate <=> Pyridoxamine phosphate + H2O (R02494, EC 3.1.3.74). Catalysed by pyridoxal phosphate phosphatase PHOSPHO2: 112705767, 112710085, 112710087, 112772878, 112776098, 112776456.

Name of this pathway: Vitamin B6 metabolism - Arachis hypogaea (peanut)
KEGG pathway ahf00750
Class: Metabolism > Metabolism of cofactors and vitamins

## Modules complete in this genome
Pyridoxal phosphate biosynthesis, R5P + glyceraldehyde-3P + glutamine => pyridoxal-P (M00916)
